One subsystem of Path2Models BMID000000140908, a genome-scale metabolic model of Vibrio sp. EJY3: 21 reactions and 32 genes.
The model assigns no subsystems; reactions are grouped by the KEGG pathway of their KEGG reaction, so a group may be only a fragment of its pathway. Arrows are two-way because the pipeline did not curate directions.

1. 4-imidazolone-5-propanoate amidohydrolase, EC 3.5.2.7
   H(+) + H2O + 4-Imidazolone-5-propanoate <=> H(+) + N-formimidoyl-L-glutamate(1-)  (intracellular)
   Genes: VEJY3_06160 or MetaCyc_GJV8_1276_MONOMER

2. N-Formimino-L-glutamate formiminohydrolase, EC 3.5.3.8
   H2O + N-formimidoyl-L-glutamate(1-) <=> formamide + L-glutamate  (intracellular)
   Genes: VEJY3_06155 or MetaCyc_GJV8_1275_MONOMER

3. 5-Amino-2-oxopentanoate:2-oxoglutarate aminotransferase, EC 2.6.1.9
   3-(imidazol-4-yl)-2-oxopropyl phosphate(2-) + L-glutamate <=> L-histidinol phosphate(1-) + 2-oxoglutarate  (intracellular)
   Genes: VEJY3_05565 or VEJY3_17041 or MetaCyc_GJV8_3474_MONOMER or MetaCyc_GJV8_1157_MONOMER

4. R00270
   H(+) + H2O + 4-oxoglutaramate <=> H(+) + NH4(+) + 2-oxoglutarate  (intracellular)

5. L-histidine ammonia-lyase (urocanate-forming), EC 4.3.1.3
   NH4(+) + trans-urocanate <=> L-histidine zwitterion  (intracellular)
   Genes: VEJY3_17191 or MetaCyc_GJV8_3504_MONOMER

6. L-histidinal:NAD+ oxidoreductase, EC 1.1.1.23
   H2O + L-histidinal + NAD(+) <=> 2 H(+) + NADH(2-) + L-histidine zwitterion  (intracellular)
   Genes: VEJY3_05560 or MetaCyc_GJV8_4632_MONOMER or MetaCyc_GJV8_1156_MONOMER

7. Imidazole acetaldehyde:NAD+ oxidoreductase, EC 1.2.1.3
   2 H(+) + NADH(2-) + imidazole-4-acetate <=> imidazole-4-acetaldehyde + H2O + NAD(+)  (intracellular)
   Genes: VEJY3_07895 or MetaCyc_GJV8_3508_MONOMER or MetaCyc_GJV8_1620_MONOMER

8. L-Histidinol:NAD+ oxidoreductase, EC 1.1.1.23
   H(+) + NADH(2-) + L-histidinal <=> L-histidinol(1+) + NAD(+)  (intracellular)
   Genes: VEJY3_05560 or MetaCyc_GJV8_4632_MONOMER or MetaCyc_GJV8_1156_MONOMER

9. L-Histidinol-phosphate phosphohydrolase, EC 3.1.3.15
   L-histidinol(1+) + phosphate <=> L-histidinol phosphate(1-) + H2O  (intracellular)
   Genes: VEJY3_05570 or MetaCyc_GJV8_1158_MONOMER

10. N-Formimino-L-glutamate iminohydrolase, EC 3.5.3.13
   H2O + N-formimidoyl-L-glutamate(1-) <=> N-formyl-L-glutamate(2-) + NH4(+)  (intracellular)
   Genes: MetaCyc_GJV8_524_MONOMER

11. N-Formyl-L-glutamate amidohydrolase, EC 3.5.1.68
   formate + L-glutamate <=> N-formyl-L-glutamate(2-) + H2O  (intracellular)

12. R04558, EC 2.4.2.-, 4.1.3.-
   H(+) + D-erythro-1-(imidazol-4-yl)glycerol 3-phosphate(2-) + 5-amino-1-(5-phospho-D-ribosyl)imidazole-4-carboxamide(2-) + L-glutamate <=> 5-[(5-phospho-1-deoxy-D-ribulos-1-ylimino)methylamino]-1-(5-phospho-D-ribosyl)imidazole-4-carboxamide + L-glutamine zwitterion  (intracellular)
   Genes: VEJY3_05585 or VEJY3_05575 or MetaCyc_GJV8_1159_MONOMER or MetaCyc_GJV8_1161_MONOMER

13. N-(5'-Phospho-D-ribosylformimino)-5-amino-1- (5''-phospho-D-ribosyl)-4-imidazolecarboxamide ketol-isomerase, EC 5.3.1.16
   1-(5-phospho-D-ribosyl)-5-[(5-phospho-D-ribosylamino)methylideneamino]imidazole-4-carboxamide(4-) <=> 5-[(5-phospho-1-deoxy-D-ribulos-1-ylimino)methylamino]-1-(5-phospho-D-ribosyl)imidazole-4-carboxamide  (intracellular)
   Genes: VEJY3_05580 or MetaCyc_GJV8_1160_MONOMER

14. 5-Formiminotetrahydrofolate:L-glutamate N-formiminotransferase, EC 2.1.2.5, 4.3.1.4
   L-glutamate + 5-formimidoyltetrahydrofolate(2-) <=> N-formimidoyl-L-glutamate(1-) + (6S)-5,6,7,8-tetrahydrofolate  (intracellular)
   Genes: VEJY3_06155

15. 4,5-Dihydro-4-oxo-5-imidazolepropanoate hydro-lyase, EC 4.2.1.49
   H(+) + 4-Imidazolone-5-propanoate <=> H(+) + H2O + trans-urocanate  (intracellular)
   Genes: VEJY3_17196 or MetaCyc_GJV8_3505_MONOMER

16. 1-(5-phospho-D-ribosyl)-ATP:diphosphate phospho-alpha-D-ribosyl-transferase, EC 2.4.2.17
   ATP + 5-phosphoribosyl diphosphate <=> diphosphate(3-) + 1-(5-phospho-D-ribosyl)-ATP  (intracellular)
   Genes: VEJY3_05555 or MetaCyc_GJV8_1155_MONOMER

17. Phosphoribosyl-ATP pyrophosphohydrolase, EC 3.6.1.31
   H(+) + diphosphate(3-) + 1-(5-phosphoribosyl)-5'-AMP <=> 1-(5-phospho-D-ribosyl)-ATP + H2O  (intracellular)
   Genes: VEJY3_05590 or MetaCyc_GJV8_1162_MONOMER

18. D-erythro-1-(Imidazol-4-yl)glycerol 3-phosphate hydro-lyase, EC 4.2.1.19
   3-(imidazol-4-yl)-2-oxopropyl phosphate(2-) + H2O <=> D-erythro-1-(imidazol-4-yl)glycerol 3-phosphate(2-)  (intracellular)
   Genes: VEJY3_05570 or MetaCyc_GJV8_1158_MONOMER

19. 1-(5-phospho-D-ribosyl)-AMP 1,6-hydrolase, EC 3.5.4.19
   1-(5-phospho-D-ribosyl)-5-[(5-phospho-D-ribosylamino)methylideneamino]imidazole-4-carboxamide(4-) <=> 1-(5-phosphoribosyl)-5'-AMP + H2O  (intracellular)
   Genes: VEJY3_05590 or MetaCyc_GJV8_1162_MONOMER

20. N-Formyl-L-aspartate amidohydrolase, EC 3.5.1.15, 3.5.1.8
   H2O + N-formyl-L-aspartate(2-) <=> formate + L-aspartate(1-)  (intracellular)
   Genes: VEJY3_05255

21. R04282
   H(+) + H2O + 4-Imidazolone-5-propanoate <=> H(+) + formyl-isoglutamine  (intracellular)

Subsystem: Histidine metabolism